Organism: Streptomyces netropsis. Proteins placed by automatic annotation (unreviewed entries).

Sub-pathway: spermidine from putrescine
Step 1 of 1: spermidine synthase (EC 2.5.1.16). Genes: speE (FHS38_003631, A0A7W7LC91)
  S-adenosyl 3-(methylsulfanyl)propylamine + putrescine = S-methyl-5'-thioadenosine + spermidine + H(+) [RHEA:12721]

Pathway: spermidine biosynthesis (amine and polyamine biosynthesis) in Streptomyces netropsis.
